Organism: Ziziphus jujuba
Source: PlantRegMap (part 1 of 2)
Method: promoter motif matches that lie in conserved elements or pass the FunTFBS conservation filter

Targets with a functional binding site (FunTFBS) (1536):
LOC107403251, LOC107403291, LOC107403319, LOC107403338, LOC107403358, LOC107403384, LOC107403390, LOC107403394, LOC107403406, LOC107403430, LOC107403431, LOC107403434, LOC107403448, LOC107403470, LOC107403508, LOC107403542, LOC107403594, LOC107403597, LOC107403627, LOC107403668, LOC107403685, LOC107403721, LOC107403746, LOC107403762, LOC107403770,
LOC107403797, LOC107403799, LOC107403803, LOC107403809, LOC107403867, LOC107403875, LOC107403891, LOC107403895, LOC107403896, LOC107403899, LOC107403908, LOC107403909, LOC107403918, LOC107403986, LOC107404055, LOC107404079, LOC107404089, LOC107404138, LOC107404143, LOC107404170, LOC107404187, LOC107404189, LOC107404196, LOC107404206, LOC107404215,
LOC107404234, LOC107404239, LOC107404246, LOC107404294, LOC107404318, LOC107404323, LOC107404325, LOC107404333, LOC107404403, LOC107404410, LOC107404418, LOC107404420, LOC107404473, LOC107404477, LOC107404482, LOC107404508, LOC107404520, LOC107404537, LOC107404545, LOC107404552, LOC107404582, LOC107404589, LOC107404618, LOC107404619, LOC107404676,
LOC107404705, LOC107404712, LOC107404720, LOC107404739, LOC107404750, LOC107404795, LOC107404796, LOC107404831, LOC107404861, LOC107404889, LOC107404905, LOC107404957, LOC107404965, LOC107404985, LOC107404997, LOC107404999, LOC107405050, LOC107405055, LOC107405058, LOC107405087, LOC107405142, LOC107405153, LOC107405154, LOC107405158, LOC107405170,
LOC107405185, LOC107405188, LOC107405198, LOC107405221, LOC107405243, LOC107405273, LOC107405284, LOC107405332, LOC107405339, LOC107405357, LOC107405379, LOC107405387, LOC107405414, LOC107405423, LOC107405453, LOC107405457, LOC107405501, LOC107405536, LOC107405546, LOC107405569, LOC107405577, LOC107405589, LOC107405596, LOC107405614, LOC107405638,
LOC107405679, LOC107405694, LOC107405705, LOC107405759, LOC107405768, LOC107405772, LOC107405774, LOC107405818, LOC107405822, LOC107405823, LOC107405858, LOC107405870, LOC107405884, LOC107405889, LOC107405907, LOC107405919, LOC107405942, LOC107405954, LOC107405979, LOC107405988, LOC107405991, LOC107406018, LOC107406038, LOC107406054, LOC107406069,
LOC107406071, LOC107406075, LOC107406195, LOC107406198, LOC107406203, LOC107406213, LOC107406230, LOC107406235, LOC107406266, LOC107406290, LOC107406313, LOC107406318, LOC107406320, LOC107406337, LOC107406339, LOC107406385, LOC107406404, LOC107406418, LOC107406420, LOC107406434, LOC107406470, LOC107406515, LOC107406577, LOC107406606, LOC107406621,
LOC107406636, LOC107406648, LOC107406664, LOC107406712, LOC107406728, LOC107406733, LOC107406764, LOC107406783, LOC107406827, LOC107406857, LOC107406882, LOC107406885, LOC107406908, LOC107406920, LOC107406939, LOC107406963, LOC107406984, LOC107406990, LOC107406993, LOC107407000, LOC107407001, LOC107407021, LOC107407029, LOC107407065, LOC107407071,
LOC107407076, LOC107407081, LOC107407102, LOC107407133, LOC107407135, LOC107407142, LOC107407178, LOC107407188, LOC107407213, LOC107407234, LOC107407250, LOC107407271, LOC107407284, LOC107407311, LOC107407335, LOC107407373, LOC107407376, LOC107407377, LOC107407379, LOC107407393, LOC107407396, LOC107407420, LOC107407476, LOC107407497, LOC107407508,
LOC107407542, LOC107407577, LOC107407581, LOC107407582, LOC107407605, LOC107407615, LOC107407627, LOC107407631, LOC107407654, LOC107407656, LOC107407666, LOC107407667, LOC107407934, LOC107408166, LOC107408760, LOC107408802, LOC107408991, LOC107409224, LOC107409301, LOC107409323, LOC107409653, LOC107409987, LOC107410189, LOC107410227, LOC107410231,
LOC107410321, LOC107410336, LOC107410384, LOC107410424, LOC107410428, LOC107410432, LOC107410460, LOC107410462, LOC107410608, LOC107410628, LOC107410636, LOC107410638, LOC107410654, LOC107410675, LOC107410702, LOC107410708, LOC107410717, LOC107410720, LOC107410762, LOC107410769, LOC107410785, LOC107410835, LOC107410837, LOC107410842, LOC107410854,
LOC107410856, LOC107410857, LOC107410889, LOC107410914, LOC107410921, LOC107410961, LOC107410968, LOC107410981, LOC107411018, LOC107411021, LOC107411033, LOC107411052, LOC107411107, LOC107411108, LOC107411112, LOC107411129, LOC107411225, LOC107411227, LOC107411231, LOC107411243, LOC107411261, LOC107411265, LOC107411285, LOC107411291, LOC107411324,
LOC107411326, LOC107411376, LOC107411384, LOC107411385, LOC107411398, LOC107411414, LOC107411431, LOC107411448, LOC107411450, LOC107411484, LOC107411494, LOC107411495, LOC107411503, LOC107411514, LOC107411530, LOC107411541, LOC107411542, LOC107411554, LOC107411557, LOC107411571, LOC107411598, LOC107411600, LOC107411657, LOC107411675, LOC107411680,
LOC107411713, LOC107411717, LOC107411745, LOC107411767, LOC107411780, LOC107411788, LOC107411802, LOC107411805, LOC107411833, LOC107411861, LOC107411866, LOC107411880, LOC107411884, LOC107411888, LOC107411893, LOC107411960, LOC107411974, LOC107412009, LOC107412016, LOC107412017, LOC107412044, LOC107412048, LOC107412062, LOC107412073, LOC107412114,
LOC107412119, LOC107412161, LOC107412178, LOC107412183, LOC107412211, LOC107412229, LOC107412242, LOC107412244, LOC107412245, LOC107412248, LOC107412343, LOC107412353, LOC107412375, LOC107412390, LOC107412394, LOC107412415, LOC107412525, LOC107412530, LOC107412602, LOC107412603, LOC107412604, LOC107412608, LOC107412616, LOC107412632, LOC107412635,
LOC107412638, LOC107412645, LOC107412667, LOC107412691, LOC107412698, LOC107412711, LOC107412739, LOC107412740, LOC107412761, LOC107412838, LOC107412862, LOC107412894, LOC107412903, LOC107412904, LOC107412907, LOC107412917, LOC107412919, LOC107412947, LOC107412952, LOC107412953, LOC107412968, LOC107412990, LOC107413010, LOC107413011, LOC107413050,
LOC107413060, LOC107413066, LOC107413089, LOC107413116, LOC107413122, LOC107413154, LOC107413157, LOC107413158, LOC107413161, LOC107413162, LOC107413171, LOC107413193, LOC107413223, LOC107413269, LOC107413283, LOC107413351, LOC107413353, LOC107413361, LOC107413376, LOC107413404, LOC107413412, LOC107413433, LOC107413442, LOC107413454, LOC107413509,
LOC107413541, LOC107413561, LOC107413563, LOC107413564, LOC107413603, LOC107413626, LOC107413632, LOC107413637, LOC107413669, LOC107413676, LOC107413702, LOC107413724, LOC107413737, LOC107413750, LOC107413752, LOC107413770, LOC107413782, LOC107413788, LOC107413790, LOC107413796, LOC107413802, LOC107413811, LOC107413822, LOC107413826, LOC107413850,
LOC107413865, LOC107413874, LOC107413888, LOC107413893, LOC107413898, LOC107413903, LOC107413913, LOC107413968, LOC107413982, LOC107413989, LOC107414001, LOC107414005, LOC107414012, LOC107414040, LOC107414041, LOC107414075, LOC107414099, LOC107414102, LOC107414155, LOC107414166, LOC107414169, LOC107414186, LOC107414192, LOC107414195, LOC107414197,
LOC107414215, LOC107414264, LOC107414273, LOC107414276, LOC107414340, LOC107414347, LOC107414350, LOC107414394, LOC107414423, LOC107414439, LOC107414471, LOC107414479, LOC107414527, LOC107414536, LOC107414543, LOC107414544, LOC107414590, LOC107414595, LOC107414602, LOC107414618, LOC107414657, LOC107414659, LOC107414682, LOC107414694, LOC107414703,
LOC107414718, LOC107414741, LOC107414764, LOC107414803, LOC107414866, LOC107414869, LOC107414892, LOC107414910, LOC107414928, LOC107414953, LOC107414970, LOC107414982, LOC107415007, LOC107415037, LOC107415057, LOC107415100, LOC107415133, LOC107415143, LOC107415146, LOC107415149, LOC107415174, LOC107415178, LOC107415196, LOC107415207, LOC107415265,
LOC107415289, LOC107415306, LOC107415389, LOC107415392, LOC107415421, LOC107415442, LOC107415452, LOC107415460, LOC107415473, LOC107415495, LOC107415526, LOC107415555, LOC107415574, LOC107415596, LOC107415600, LOC107415616, LOC107415617, LOC107415640, LOC107415654, LOC107415660, LOC107415700, LOC107415701, LOC107415705, LOC107415708, LOC107415716,
LOC107415720, LOC107415748, LOC107415754, LOC107415764, LOC107415778, LOC107415834, LOC107415877, LOC107415931, LOC107415945, LOC107415974, LOC107416007, LOC107416035, LOC107416070, LOC107416074, LOC107416099, LOC107416123, LOC107416136, LOC107416145, LOC107416169, LOC107416171, LOC107416179, LOC107416199, LOC107416202, LOC107416277, LOC107416352,
LOC107416375, LOC107416404, LOC107416418, LOC107416439, LOC107416462, LOC107416468, LOC107416476, LOC107416500, LOC107416538, LOC107416544, LOC107416562, LOC107416567, LOC107416573, LOC107416581, LOC107416587, LOC107416591, LOC107416622, LOC107416655, LOC107416671, LOC107416680, LOC107416687, LOC107416690, LOC107416707, LOC107416743, LOC107416778,
LOC107416788, LOC107416812, LOC107416817, LOC107416828, LOC107416839, LOC107416847, LOC107416874, LOC107416936, LOC107416956, LOC107416982, LOC107416983, LOC107416991, LOC107416997, LOC107417017, LOC107417071, LOC107417081, LOC107417083, LOC107417085, LOC107417096, LOC107417115, LOC107417152, LOC107417165, LOC107417179, LOC107417208, LOC107417229,
LOC107417253, LOC107417322, LOC107417330, LOC107417337, LOC107417384, LOC107417406, LOC107417409, LOC107417462, LOC107417481, LOC107417491, LOC107417512, LOC107417516, LOC107417570, LOC107417574, LOC107417601, LOC107417631, LOC107417648, LOC107417685, LOC107417732, LOC107417755, LOC107417762, LOC107417786, LOC107417815, LOC107417859, LOC107417866,
LOC107417887, LOC107417888, LOC107417912, LOC107417918, LOC107417951, LOC107417988, LOC107417999, LOC107418000, LOC107418022, LOC107418034, LOC107418065, LOC107418092, LOC107418142, LOC107418168, LOC107418180, LOC107418210, LOC107418213, LOC107418230, LOC107418239, LOC107418241, LOC107418246, LOC107418334, LOC107418346, LOC107418370, LOC107418382,
LOC107418388, LOC107418397, LOC107418410, LOC107418425, LOC107418439, LOC107418469, LOC107418472, LOC107418488, LOC107418490, LOC107418534, LOC107418549, LOC107418571, LOC107418579, LOC107418590, LOC107418606, LOC107418617, LOC107418652, LOC107418658, LOC107418664, LOC107418704, LOC107418725, LOC107418731, LOC107418802, LOC107418824, LOC107418839,
LOC107418846, LOC107418858, LOC107418892, LOC107418918, LOC107418978, LOC107418986, LOC107418989, LOC107419037, LOC107419059, LOC107419086, LOC107419093, LOC107419178, LOC107419216, LOC107419247, LOC107419264, LOC107419307, LOC107419328, LOC107419338, LOC107419339, LOC107419363, LOC107419372, LOC107419381, LOC107419441, LOC107419581, LOC107419618,
LOC107419655, LOC107419709, LOC107419728, LOC107419776, LOC107419799, LOC107419801, LOC107419829, LOC107419831, LOC107419837, LOC107419846, LOC107419866, LOC107419888, LOC107419944, LOC107419947, LOC107419972, LOC107419974, LOC107420012, LOC107420014, LOC107420026, LOC107420030, LOC107420045, LOC107420079, LOC107420081, LOC107420090, LOC107420128,
LOC107420244, LOC107420264, LOC107420274, LOC107420276, LOC107420279, LOC107420321, LOC107420325, LOC107420335, LOC107420362, LOC107420365, LOC107420385, LOC107420406, LOC107420474, LOC107420481, LOC107420517, LOC107420528, LOC107420541, LOC107420549, LOC107420561, LOC107420584, LOC107420596, LOC107420603, LOC107420669, LOC107420739, LOC107420764,
LOC107420779, LOC107420785, LOC107420789, LOC107420794, LOC107420825, LOC107420826, LOC107420844, LOC107420849, LOC107420863, LOC107420885, LOC107420898, LOC107420924, LOC107420943, LOC107420955, LOC107420959, LOC107420962, LOC107420964, LOC107421011, LOC107421033, LOC107421040, LOC107421044, LOC107421053, LOC107421064, LOC107421085, LOC107421086,
LOC107421125, LOC107421184, LOC107421186, LOC107421188, LOC107421225, LOC107421278, LOC107421285, LOC107421309, LOC107421322, LOC107421336, LOC107421351, LOC107421384, LOC107421448, LOC107421492, LOC107421539, LOC107421550, LOC107421556, LOC107421562, LOC107421627, LOC107421647, LOC107421654, LOC107421661, LOC107421676, LOC107421730, LOC107421760,
LOC107421763, LOC107421771, LOC107421795, LOC107421831, LOC107421834, LOC107421838, LOC107421851, LOC107421865, LOC107421903, LOC107421910, LOC107421913, LOC107421926, LOC107422009, LOC107422017, LOC107422055, LOC107422087, LOC107422118, LOC107422132, LOC107422140, LOC107422145, LOC107422165, LOC107422175, LOC107422190, LOC107422207, LOC107422234,
LOC107422256, LOC107422264, LOC107422296, LOC107422302, LOC107422303, LOC107422321, LOC107422401, LOC107422416, LOC107422418, LOC107422450, LOC107422461, LOC107422499, LOC107422503, LOC107422522, LOC107422554, LOC107422627, LOC107422643, LOC107422780, LOC107422787, LOC107422794, LOC107422799, LOC107422803, LOC107422847, LOC107422876, LOC107422896,
LOC107422915, LOC107422933, LOC107422963, LOC107422968, LOC107422972, LOC107423048, LOC107423053, LOC107423067, LOC107423105, LOC107423114, LOC107423121, LOC107423173, LOC107423196, LOC107423202, LOC107423204, LOC107423224, LOC107423245, LOC107423254, LOC107423267, LOC107423272, LOC107423274, LOC107423280, LOC107423323, LOC107423326, LOC107423357,
LOC107423366, LOC107423367, LOC107423393, LOC107423395, LOC107423404, LOC107423446, LOC107423506, LOC107423517, LOC107423546, LOC107423552, LOC107423581, LOC107423585, LOC107423602, LOC107423622, LOC107423646, LOC107423652, LOC107423666, LOC107423696, LOC107423715, LOC107423721, LOC107423770, LOC107423771, LOC107423784, LOC107423801, LOC107423814,
LOC107423825, LOC107423843, LOC107423845, LOC107423875, LOC107423897, LOC107423920, LOC107423921, LOC107423932, LOC107424013, LOC107424035, LOC107424036, LOC107424082, LOC107424118, LOC107424148, LOC107424149, LOC107424180, LOC107424185, LOC107424212, LOC107424219, LOC107424230, LOC107424305, LOC107424320, LOC107424336, LOC107424379, LOC107424406,
LOC107424461, LOC107424515, LOC107424530, LOC107424536, LOC107424546, LOC107424593, LOC107424675, LOC107424687, LOC107424689, LOC107424780, LOC107424783, LOC107424795, LOC107424804, LOC107424833, LOC107424852, LOC107424871, LOC107424885, LOC107424944, LOC107424982, LOC107424988, LOC107425000, LOC107425061, LOC107425112, LOC107425122, LOC107425144,
LOC107425153, LOC107425195, LOC107425215, LOC107425228, LOC107425244, LOC107425267, LOC107425269, LOC107425270, LOC107425271, LOC107425333, LOC107425354, LOC107425361, LOC107425364, LOC107425367, LOC107425373, LOC107425385, LOC107425396, LOC107425405, LOC107425437, LOC107425450, LOC107425471, LOC107425485, LOC107425501, LOC107425504, LOC107425537,
LOC107425546, LOC107425559, LOC107425568, LOC107425575, LOC107425587, LOC107425594, LOC107425602, LOC107425606, LOC107425607, LOC107425612, LOC107425625, LOC107425634, LOC107425658, LOC107425669, LOC107425697, LOC107425760, LOC107425766, LOC107425779, LOC107425819, LOC107425917, LOC107425918, LOC107425944, LOC107425950, LOC107425984, LOC107425986,
LOC107426022, LOC107426096, LOC107426133, LOC107426162, LOC107426181, LOC107426250, LOC107426278, LOC107426287, LOC107426291, LOC107426292, LOC107426327, LOC107426336, LOC107426361, LOC107426383, LOC107426384, LOC107426386, LOC107426388, LOC107426410, LOC107426428, LOC107426518, LOC107426571, LOC107426611, LOC107426624, LOC107426644, LOC107426652,
LOC107426665, LOC107426674, LOC107426698, LOC107426713, LOC107426719, LOC107426738, LOC107426743, LOC107426770, LOC107426778, LOC107426799, LOC107426829, LOC107426832, LOC107426840, LOC107426842, LOC107426864, LOC107426877, LOC107426893, LOC107426917, LOC107426930, LOC107426986, LOC107426991, LOC107427021, LOC107427024, LOC107427025, LOC107427046,
LOC107427052, LOC107427056, LOC107427092, LOC107427103, LOC107427142, LOC107427148, LOC107427167, LOC107427177, LOC107427183, LOC107427221, LOC107427259, LOC107427308, LOC107427320, LOC107427324, LOC107427340, LOC107427347, LOC107427438, LOC107427439, LOC107427493, LOC107427501, LOC107427509, LOC107427519, LOC107427536, LOC107427559, LOC107427566,
LOC107427567, LOC107427593, LOC107427598, LOC107427621, LOC107427627, LOC107427719, LOC107427751, LOC107427756, LOC107427761, LOC107427763, LOC107427786, LOC107427795, LOC107427816, LOC107427819, LOC107427836, LOC107427920, LOC107427928, LOC107427949, LOC107427959, LOC107427969, LOC107427995, LOC107428008, LOC107428018, LOC107428028, LOC107428038,
LOC107428045, LOC107428070, LOC107428112, LOC107428157, LOC107428190, LOC107428255, LOC107428258, LOC107428260, LOC107428351, LOC107428366, LOC107428398, LOC107428400, LOC107428416, LOC107428432, LOC107428541, LOC107428543, LOC107428607, LOC107428701, LOC107428714, LOC107428773, LOC107428805, LOC107428806, LOC107428808, LOC107428833, LOC107428845,
LOC107428847, LOC107428851, LOC107428907, LOC107428938, LOC107428966, LOC107428978, LOC107428986, LOC107429004, LOC107429014, LOC107429061, LOC107429065, LOC107429070, LOC107429074, LOC107429081, LOC107429086, LOC107429123, LOC107429130, LOC107429177, LOC107429186, LOC107429192, LOC107429206, LOC107429248, LOC107429255, LOC107429260, LOC107429264,
LOC107429280, LOC107429281, LOC107429323, LOC107429329, LOC107429340, LOC107429342, LOC107429371, LOC107429390, LOC107429419, LOC107429431, LOC107429441, LOC107429454, LOC107429461, LOC107429462, LOC107429463, LOC107429467, LOC107429483, LOC107429491, LOC107429505, LOC107429512, LOC107429519, LOC107429520, LOC107429548, LOC107429550, LOC107429668,
LOC107429691, LOC107429693, LOC107429711, LOC107429783, LOC107429784, LOC107429787, LOC107429789, LOC107429808, LOC107429821, LOC107429826, LOC107429829, LOC107429833, LOC107429953, LOC107430000, LOC107430016, LOC107430020, LOC107430032, LOC107430035, LOC107430143, LOC107430162, LOC107430212, LOC107430227, LOC107430243, LOC107430248, LOC107430281,
LOC107430291, LOC107430295, LOC107430309, LOC107430321, LOC107430339, LOC107430350, LOC107430367, LOC107430375, LOC107430377, LOC107430444, LOC107430514, LOC107430515, LOC107430559, LOC107430565, LOC107430577, LOC107430578, LOC107430625, LOC107430649, LOC107430678, LOC107430695, LOC107430707, LOC107430719, LOC107430721, LOC107430727, LOC107430748,
LOC107430777, LOC107430849, LOC107430905, LOC107430913, LOC107430916, LOC107430921, LOC107430922, LOC107430925, LOC107430957, LOC107431060, LOC107431104, LOC107431115, LOC107431161, LOC107431181, LOC107431187, LOC107431188, LOC107431190, LOC107431195, LOC107431197, LOC107431200, LOC107431204, LOC107431226, LOC107431231, LOC107431239, LOC107431245,
LOC107431264, LOC107431282, LOC107431315, LOC107431320, LOC107431360, LOC107431370, LOC107431401, LOC107431412, LOC107431422, LOC107431443, LOC107431471, LOC107431517, LOC107431519, LOC107431530, LOC107431539, LOC107431543, LOC107431544, LOC107431551, LOC107431562, LOC107431563, LOC107431591, LOC107431596, LOC107431622, LOC107431624, LOC107431626,
LOC107431639, LOC107431685, LOC107431694, LOC107431716, LOC107431717, LOC107431720, LOC107431793, LOC107431803, LOC107431806, LOC107431931, LOC107431932, LOC107431949, LOC107431979, LOC107432049, LOC107432055, LOC107432065, LOC107432175, LOC107432188, LOC107432198, LOC107432274, LOC107432277, LOC107432335, LOC107432336, LOC107432380, LOC107432383,
LOC107432393, LOC107432399, LOC107432413, LOC107432421, LOC107432428, LOC107432441, LOC107432450, LOC107432451, LOC107432506, LOC107432509, LOC107432516, LOC107432546, LOC107432567, LOC107432583, LOC107432630, LOC107432654, LOC107432658, LOC107432692, LOC107432699, LOC107432702, LOC107432786, LOC107432787, LOC107432788, LOC107432797, LOC107432819,
LOC107432823, LOC107432896, LOC107432918, LOC107432929, LOC107432941, LOC107432948, LOC107432958, LOC107432965, LOC107432986, LOC107433002, LOC107433051, LOC107433055, LOC107433065, LOC107433082, LOC107433088, LOC107433094, LOC107433102, LOC107433108, LOC107433116, LOC107433163, LOC107433169, LOC107433181, LOC107433196, LOC107433232, LOC107433244,
LOC107433333, LOC107433357, LOC107433361, LOC107433370, LOC107433396, LOC107433403, LOC107433412, LOC107433413, LOC107433492, LOC107433511, LOC107433519, LOC107433523, LOC107433528, LOC107433534, LOC107433540, LOC107433543, LOC107433552, LOC107433564, LOC107433579, LOC107433608, LOC107433630, LOC107433643, LOC107433682, LOC107433684, LOC107433733,
LOC107433740, LOC107433741, LOC107433742, LOC107433751, LOC107433804, LOC107433836, LOC107433842, LOC107433878, LOC107433901, LOC107433907, LOC107433955, LOC107434021, LOC107434024, LOC107434034, LOC107434039, LOC107434071, LOC107434088, LOC107434097, LOC107434116, LOC107434120, LOC107434169, LOC107434170, LOC107434186, LOC107434200, LOC107434209,
LOC107434237, LOC107434242, LOC107434244, LOC107434326, LOC107434336, LOC107434338, LOC107434356, LOC107434357, LOC107434368, LOC107434373, LOC107434375, LOC107434387, LOC107434419, LOC107434420, LOC107434427, LOC107434437, LOC107434447, LOC107434481, LOC107434526, LOC107434604, LOC107434615, LOC107434631, LOC107434633, LOC107434704, LOC107434705,
LOC107434720, LOC107434733, LOC107434757, LOC107434763, LOC107434782, LOC107434789, LOC107434790, LOC107434809, LOC107434810, LOC107434817, LOC107434826, LOC107434851, LOC107434855, LOC107434857, LOC107434877, LOC107434885, LOC107434888, LOC107434892, LOC107434910, LOC107434921, LOC107434978, LOC107434986, LOC107434999, LOC107435002, LOC107435015,
LOC107435050, LOC107435051, LOC107435078, LOC107435079, LOC107435118, LOC107435119, LOC107435143, LOC107435146, LOC107435192, LOC107435193, LOC107435202, LOC107435229, LOC107435282, LOC107435298, LOC107435299, LOC107435327, LOC107435342, LOC107435348, LOC107435363, LOC107435368, LOC107435421, LOC107435437, LOC107435458, LOC107435491, LOC107435528,
LOC107435547, LOC107435580, LOC107435582, LOC107435599, LOC107435600, LOC107435617, LOC107435634, LOC107435660, LOC107435689, LOC107435714, LOC107435743, LOC107435752, LOC107435758, LOC107435816, LOC107435818, LOC107435819, LOC107435820, LOC107435830, LOC107435949, LOC107435977, LOC107435991, TRNAC-GCA, TRNAD-GUC, TRNAF-GAA, TRNAG-GCC,
TRNAI-UAU, TRNAK-CUU, TRNAK-UUU, TRNAL-AAG, TRNAM-CAU, TRNAQ-CUG, TRNAR-UCG, TRNAS-AGA, TRNAT-CGU, TRNAT-GGU, TRNAW-CCA

Targets with a motif in a conserved element (2758):
LOC107405483 LOC107424016 LOC107433762 LOC107429973 LOC107415286 LOC107430418 LOC107424344 LOC107430497 LOC107406806 LOC107413552 LOC107405000 LOC107427529 LOC107433719 LOC107433984 LOC107417879 LOC107406813 LOC107426937 LOC107429274 LOC107426283 LOC107424677 LOC107403305 LOC107422585 LOC107435330 LOC107429001 LOC107434031
LOC107407392 LOC107426661 LOC107417475 LOC107403364 LOC107421668 LOC107433978 LOC107414257 LOC107415481 LOC107406896 LOC107420370 LOC107433056 LOC107432078 LOC107421348 LOC107429941 LOC107418101 LOC107420457 LOC107413523 LOC107419572 LOC107417040 LOC107429250 LOC107431569 LOC107421740 LOC107419418 LOC107430614 LOC107430553
LOC107414345 LOC107431722 LOC107403788 LOC107413558 LOC107412706 LOC107424724 TRNAN-GUU LOC107405469 LOC107427460 LOC107425012 LOC107420612 LOC107424571 LOC107412159 LOC107435587 LOC107428564 LOC107412302 LOC107429183 LOC107421487 LOC107411067 LOC107420102 LOC107421930 LOC107420971 LOC107428479 LOC107435703 LOC107407424
LOC107418304 LOC107424648 LOC107403363 LOC107421172 LOC107430124 LOC107415318 LOC107419908 LOC107414611 LOC107406697 LOC107425780 LOC107432802 LOC107428151 LOC107416849 LOC107412495 LOC107414978 LOC107421432 LOC107411846 LOC107412223 LOC107412346 LOC107416135 LOC107417193 LOC107419797 LOC107403849 LOC107432828 LOC107417150
LOC107412621 LOC107405539 LOC107434086 LOC107405186 LOC107418416 LOC107430911 LOC107417776 LOC107428761 LOC107432377 LOC107405051 LOC107415054 LOC107418072 LOC107419751 LOC107418250 LOC107435643 LOC107429436 LOC107417571 LOC107431615 LOC107427697 LOC107428447 LOC107404542 LOC107404040 LOC107422152 LOC107435697 LOC107427586
LOC107424001 LOC107421268 LOC107432911 LOC107432254 LOC107427283 LOC107435073 LOC107404937 LOC107404422 LOC107428617 LOC107431070 LOC107407008 LOC107415513 LOC107413769 LOC107428058 LOC107412845 LOC107425632 LOC107426462 LOC107404012 LOC107435892 LOC107403348 LOC107428598 LOC107413848 LOC107417518 LOC107433587 LOC107426412
LOC107412405 LOC107425847 LOC107432252 LOC107420329 LOC107427716 LOC107410539 LOC107425245 LOC107433133 LOC107423663 LOC107415980 LOC107412560 LOC107422455 LOC107406505 LOC107413199 LOC107432426 LOC107415380 LOC107410264 LOC107424112 LOC107410371 LOC107414077 LOC107403961 LOC107403551 LOC107432540 LOC107419529 LOC107425246
LOC107424803 LOC107407606 LOC107403771 LOC107425313 LOC107405744 LOC107432866 LOC107414930 LOC107424800 LOC107426426 LOC107424467 LOC107411141 LOC107431901 LOC107429852 LOC107419770 LOC107430673 LOC107427886 LOC107434234 LOC107418296 LOC107415959 LOC107428635 LOC107423965 LOC107409892 LOC107416521 LOC107425484 LOC107406671
LOC107421350 LOC107425752 LOC107423831 LOC107419004 LOC107432063 LOC107421612 LOC107410327 LOC107430588 LOC107417163 LOC107416206 LOC107420553 LOC107408322 LOC107421904 LOC107412187 LOC107415548 LOC107426257 LOC107417875 LOC107423816 LOC107416245 LOC107423128 LOC107411214 LOC107423063 LOC107431703 LOC107413271 LOC107410540
LOC107430062 LOC107404397 LOC107416608 LOC107431653 LOC107414846 LOC107406694 LOC107425753 LOC107433202 LOC107432125 LOC107405275 LOC107407019 LOC107411796 LOC107430220 LOC107422442 LOC107416164 LOC107421604 LOC107403889 LOC107412421 LOC107432827 LOC107416236 LOC107412783 LOC107433771 LOC107405665 LOC107406942 LOC107431842
LOC107415177 LOC107433144 LOC107414959 LOC107412804 LOC107432733 LOC107411109 LOC107429964 LOC107420141 LOC107427787 LOC107426470 LOC107420979 LOC107419832 LOC107423973 LOC107426443 LOC107416542 LOC107422786 LOC107420643 LOC107413170 LOC107429936 LOC107412372 LOC107423764 LOC107410309 LOC107405813 LOC107426005 LOC107412542
LOC107432594 LOC107423719 LOC107412811 LOC107422169 LOC107405621 LOC107414555 LOC107425742 LOC107428222 LOC107432004 LOC107431276 LOC107405571 LOC107422971 LOC107430967 LOC107405790 LOC107403625 LOC107406678 LOC107406727 LOC107430997 LOC107422093 LOC107411023 LOC107406625 LOC107431145 LOC107432704 LOC107426910 LOC107422015
LOC107423738 LOC107433561 LOC107433156 LOC107417198 LOC107403422 LOC107411618 LOC107425803 LOC107414270 LOC107429016 LOC107435339 LOC107428767 LOC107413779 LOC107425152 LOC107417125 LOC107415089 LOC107422447 LOC107420421 LOC107403491 LOC107412753 LOC107428301 LOC107429113 LOC107423291 LOC107411992 LOC107421220 LOC107410591
LOC107406104 LOC107414158 LOC107404357 LOC107432136 LOC107406475 LOC107432741 LOC107413167 LOC107421414 LOC107403310 LOC107423126 LOC107427486 LOC107426754 LOC107404833 LOC107431274 LOC107435318 LOC107405133 LOC107430661 LOC107412865 LOC107425184 LOC107419329 LOC107404361 LOC107403940 LOC107433122 LOC107432066 LOC107424300
LOC107412643 LOC107416533 LOC107426882 LOC107413515 LOC107429028 LOC107411373 LOC107424400 LOC107421368 LOC107434629 LOC107420009 LOC107432434 LOC107433693 LOC107406823 LOC107423769 LOC107427472 LOC107417068 LOC107426561 LOC107411633 LOC107420368 LOC107424423 LOC107416868 LOC107411804 LOC107403623 LOC107430608 LOC107427943
LOC107431705 LOC107423472 LOC107429932 LOC107420125 LOC107425188 LOC107413859 LOC107407171 LOC107420923 LOC107426804 LOC107406852 LOC107417977 LOC107412176 LOC107417889 LOC107419951 LOC107429156 LOC107410599 LOC107416288 LOC107418105 LOC107405099 LOC107433659 LOC107414904 LOC107418980 LOC107417759 LOC107427144 LOC107424992
LOC107418036 LOC107425011 LOC107425685 LOC107411614 LOC107425098 LOC107426960 LOC107432650 LOC107434765 LOC107419988 LOC107417285 LOC107417169 LOC107416394 LOC107415087 LOC107428444 LOC107405226 LOC107406070 LOC107425815 LOC107420052 LOC107415326 LOC107421290 LOC107413284 LOC107412541 LOC107420650 LOC107433201 LOC107412397
LOC107419624 LOC107415627 LOC107435185 LOC107428588 LOC107429657 LOC107427793 LOC107432768 LOC107421231 LOC107426870 LOC107417297 LOC107415887 LOC107422074 LOC107425633 LOC107429438 LOC107403423 LOC107404938 LOC107410506 LOC107406509 LOC107433623 LOC107431920 LOC107424050 LOC107435558 LOC107431590 LOC107427132 LOC107435835
LOC107404690 LOC107415728 LOC107406683 LOC107406962 LOC107422324 LOC107433345 LOC107427385 LOC107429785 LOC107407398 LOC107428282 LOC107435132 LOC107406835 LOC107434927 LOC107419198 LOC107424076 LOC107419992 LOC107429902 LOC107427288 LOC107428320 LOC107414017 LOC107423662 LOC107420283 LOC107421542 LOC107403966 LOC107412221
LOC107404223 LOC107427355 LOC107425481 LOC107428262 LOC107422112 LOC107413721 LOC107419762 LOC107420490 LOC107427742 LOC107429479 LOC107405172 LOC107408857 LOC107426911 LOC107424127 LOC107416856 LOC107432983 LOC107425275 LOC107429242 LOC107415798 LOC107414999 LOC107406129 LOC107425147 LOC107417986 LOC107428751 LOC107413708
LOC107423195 LOC107415992 LOC107435907 LOC107425998 LOC107410267 LOC107407144 LOC107414156 LOC107422686 LOC107415305 LOC107426789 LOC107405328 LOC107431173 LOC107407440 LOC107406647 LOC107425777 LOC107430726 LOC107419486 LOC107424388 TRNAR-CCG LOC107430265 LOC107435505 LOC107420987 LOC107405788 LOC107431189 LOC107418079
LOC107410262 LOC107429189 LOC107420883 LOC107413487 LOC107414881 LOC107411981 LOC107403804 LOC107403999 LOC107422732 LOC107435968 LOC107423515 LOC107410649 LOC107406785 LOC107418166 LOC107407603 LOC107412133 LOC107426151 LOC107423909 LOC107433800 LOC107405607 LOC107426919 LOC107429012 LOC107412232 LOC107404953 LOC107415138

Regulon: LOC107412485 targets
Product: AP2-like ethylene-responsive transcription factor BBM
